MapMan bin: Solute transport > carrier-mediated transport > glycerate:glycolate transporter (PLGG1)
Species: Cucumis sativus L.
Database: MapMan bin assignment (PLAZA 5.0)
Identifier: 24.2.18
Parent bin: Solute transport > carrier-mediated transport

Genes assigned to this bin (1):
- CsaV3_3G030430
